One subsystem of EMBL GEMs Streptomonospora alba YIM 90003, a genome-scale metabolic model of Streptomonospora alba YIM 90003: 3 reactions and 1 gene.
The model file names no subsystems; reactions are grouped by the subsystem or pathway that their identifiers have in BiGG, VMH, KEGG or MetaCyc, so a group may be only a fragment of its pathway.

1. Mannase
   H2O + Mannotetraose -> D-Mannose + Mannotriose (beta-1,4)  (cytosol)
   Genes: WP_040273907.1

2. Mannase
   H2O + Mannotriose (beta-1,4) -> D-Mannose + Mannobiose (beta-1,4)  (cytosol)
   Genes: WP_040273907.1

3. Mannase
   H2O + Mannobiose (beta-1,4) -> 2 D-Mannose  (cytosol)
   Genes: WP_040273907.1

Subsystem: Mannan Metabolism